One subsystem of AGORA2 Paeniclostridium sordellii R32462, a genome-scale metabolic model of Paeniclostridium sordellii R32462, version 2.01: 9 reactions and 10 genes.
Reactions are grouped by the subsystem they have in other AGORA2 strains.

- ATP + NAD+ → ADP + H+ + NADP+ in the cytoplasm. NAD Kinase (EC 2.7.1.23), encoded by Paeniclostridium_sordellii_R32462__.RAST.CDS.2229.
- dTTP + NAD+ → dTDP + H+ + NADP+ in the cytoplasm. NAD kinase (dTTP) (EC 2.7.1.23), encoded by Paeniclostridium_sordellii_R32462__.RAST.CDS.2229.
- phosphate + N-Ribosylnicotinamide ⇌ H+ + Nicotinamide + alpha-D-Ribose 1-phosphate in the cytoplasm. Purine-Nucleoside Phosphorylase (EC 2.4.2.-, 2.4.2.1), encoded by Paeniclostridium_sordellii_R32462__.RAST.CDS.677 or Paeniclostridium_sordellii_R32462__.RAST.CDS.1895 or Paeniclostridium_sordellii_R32462__.RAST.CDS.919 or Paeniclostridium_sordellii_R32462__.RAST.CDS.2452.
- H2O + Nicotinamide → Nicotinate + Ammonium in the cytoplasm. nicotinamidase (EC 3.5.1.19), encoded by Paeniclostridium_sordellii_R32462__.RAST.CDS.243.
- H+ + Nicotinate + 5-Phospho-alpha-D-ribose 1-diphosphate → Nicotinate D-ribonucleotide + Diphosphate in the cytoplasm. NAPRTase (EC 2.4.2.11), encoded by Paeniclostridium_sordellii_R32462__.RAST.CDS.3252.
- ATP + H+ + Nicotinate D-ribonucleotide → Deamino-NAD+ + Diphosphate in the cytoplasm. Nicotinate-Nucleotide Adenylyltransferase (EC 2.7.7.1, 2.7.7.18), encoded by Paeniclostridium_sordellii_R32462__.RAST.CDS.2159.
- ATP + Deamino-NAD+ + Ammonium → AMP + H+ + NAD+ + Diphosphate in the cytoplasm. NAD synthase (nh3) (EC 6.3.1.5, 6.3.5.1), encoded by Paeniclostridium_sordellii_R32462__.RAST.CDS.2973.
- 5,6-Dimethylbenzimidazole + Nicotinate D-ribonucleotide → N1-(5-Phospho-alpha-D-ribosyl)-5,6-dimethylbenzimidazole + H+ + Nicotinate in the cytoplasm. Nicotinate-nucleotide dimethylbenzimidazole phosphoribosyltransferase (EC 2.4.2.21), encoded by Paeniclostridium_sordellii_R32462__.RAST.CDS.26.
- H+ + Nicotinate + alpha-D-Ribose 1-phosphate ⇌ Nicotinate D-ribonucleoside + phosphate in the cytoplasm. nucleotide phosphatase (EC 2.4.2.1), encoded by Paeniclostridium_sordellii_R32462__.RAST.CDS.677 or Paeniclostridium_sordellii_R32462__.RAST.CDS.1895 or Paeniclostridium_sordellii_R32462__.RAST.CDS.2452 or Paeniclostridium_sordellii_R32462__.RAST.CDS.919.

Subsystem: NAD metabolism